Molybdopterin biosynthesis in Shewanella halifaxensis HAW-EB4

Class: Cofactor biosynthesis. Proteins placed by automatic annotation (unreviewed entries).

Member: molybdopterin synthase (EC 2.8.1.12). Genes: Shal_0126 (B0TMA9)
  2 [molybdopterin-synthase sulfur-carrier protein]-C-terminal-Gly-aminoethanethioate + cyclic pyranopterin phosphate + H2O = molybdopterin + 2 [molybdopterin-synthase sulfur-carrier protein]-C-terminal Gly-Gly + 2 H(+) [RHEA:26333]
Member: molybdopterin adenylyltransferase (EC 2.7.7.75). Genes: Shal_0055 (B0TM38)
  molybdopterin + ATP + H(+) = adenylyl-molybdopterin + diphosphate [RHEA:31331]
Member: molybdopterin molybdotransferase (EC 2.10.1.1). Genes: Shal_4190 (B0TMZ2), Shal_0145 (B0TN09)
  adenylyl-molybdopterin + molybdate = Mo-molybdopterin + AMP + H(+) [RHEA:35047]
Member: GTP 3',8-cyclase (EC 4.1.99.22). Genes: moaA (Shal_0122, B0TMA5), moaA (Shal_0144, B0TN08)
  GTP + AH2 + S-adenosyl-L-methionine = (8S)-3',8-cyclo-7,8-dihydroguanosine 5'-triphosphate + 5'-deoxyadenosine + L-methionine + A + H(+) [RHEA:49576]
Other members. Genes: Shal_0123 (B0TMA6), Shal_0125 (B0TMA8)
